A KEGG organism pathway
Organism: Polynucleobacter wuianus (Prokaryotes > Bacteria > Betaproteobacteria > Polynucleobacter)
The steps and any description are KEGG's general ones. This genome's genes are matched to them by orthology.

## Reaction sequence 1 (genes listed for only part of it)
1. Geranylgeranyl diphosphate => Prephytoene diphosphate. 2 Geranylgeranyl diphosphate <=> Diphosphate + Prephytoene diphosphate (R02065, EC 2.5.1.32). Catalysed by 15-cis-phytoene synthase: A8O14_08365.
2. Prephytoene diphosphate => 15-cis-Phytoene. Prephytoene diphosphate <=> Diphosphate + 15-cis-Phytoene (R04218, EC 2.5.1.32). Catalysed by 15-cis-phytoene synthase: A8O14_08365.
3. 15-cis-Phytoene => 15,9'-dicis-Phytofluene. Reaction R09653. No gene is listed for this step.
4. 15,9'-dicis-Phytofluene => 9,15,9'-tricis-zeta-Carotene. Reaction R09654. No gene is listed for this step.
5. 9,15,9'-tricis-zeta-Carotene => 9,9'-dicis-zeta-Carotene. Reaction R09655. No gene is listed for this step.
6. 9,9'-dicis-zeta-Carotene => 7,9,9'-tricis-Neurosporene. Reaction R09656. No gene is listed for this step.
7. 7,9,9'-tricis-Neurosporene => 7,9,7',9'-tetracis-Lycopene. Reaction R09658. No gene is listed for this step.
8. 7,9,7',9'-tetracis-Lycopene => Lycopene. Reaction R07512. No gene is listed for this step.
9. From the product of step 2: 15-cis-Phytoene => all-trans-Phytofluene. 15-cis-Phytoene + Acceptor <=> all-trans-Phytofluene + Reduced acceptor (R09692, EC 1.3.99.28, 1.3.99.29, 1.3.99.31). Catalysed by phytoene desaturase: A8O14_08360.
10. all-trans-Phytofluene => all-trans-zeta-Carotene. all-trans-Phytofluene + Acceptor <=> all-trans-zeta-Carotene + Reduced acceptor (R04787, EC 1.3.99.28, 1.3.99.29, 1.3.99.31). Catalysed by phytoene desaturase: A8O14_08360.
11. all-trans-zeta-Carotene => all-trans-Neurosporene. all-trans-zeta-Carotene + Reduced acceptor + Oxygen <=> all-trans-Neurosporene + 2 H2O + Acceptor (R04798, EC 1.3.99.26, 1.3.99.28, 1.3.99.31). Catalysed by phytoene desaturase: A8O14_08360.
12. all-trans-Neurosporene => Lycopene. all-trans-Neurosporene + Reduced acceptor + Oxygen <=> Lycopene + Acceptor + 2 H2O (R04800, EC 1.3.99.26, 1.3.99.31). Catalysed by phytoene desaturase: A8O14_08360.

## Reaction sequence 2
1. Lycopene => 1-Hydroxy-1,2-dihydrolycopene. Lycopene + H2O <=> 1-Hydroxy-1,2-dihydrolycopene (R07519, EC 4.2.1.131). Catalysed by carotenoid 1,2-hydratase: A8O14_08370.
2. 1-Hydroxy-1,2-dihydrolycopene => 3,4-Dehydrorhodopin. 1-Hydroxy-1,2-dihydrolycopene + Acceptor <=> 3,4-Dehydrorhodopin + Reduced acceptor (R07520, EC 1.3.99.27). Catalysed by 1-hydroxycarotenoid 3,4-desaturase: A8O14_08375.
3. 3,4-Dehydrorhodopin => Anhydrorhodovibrin. 3,4-Dehydrorhodopin + S-Adenosyl-L-methionine <=> Anhydrorhodovibrin + S-Adenosyl-L-homocysteine (R07521, EC 2.1.1.210). Catalysed by demethylspheroidene O-methyltransferase: A8O14_08310.
4. Anhydrorhodovibrin => Rhodovibrin. Anhydrorhodovibrin + H2O <=> Rhodovibrin (R07522, EC 4.2.1.131). Catalysed by carotenoid 1,2-hydratase: A8O14_08370.
5. Rhodovibrin <=> Hydroxyspirilloxanthin (R07523, EC 1.3.99.27). Catalysed by 1-hydroxycarotenoid 3,4-desaturase: A8O14_08375.
6. Hydroxyspirilloxanthin => Spirilloxanthin. Hydroxyspirilloxanthin + S-Adenosyl-L-methionine <=> Spirilloxanthin + S-Adenosyl-L-homocysteine (R07524, EC 2.1.1.210). Catalysed by demethylspheroidene O-methyltransferase: A8O14_08310.

## Further reactions
  trans,trans-Farnesyl diphosphate => Presqualene diphosphate. 2 trans,trans-Farnesyl diphosphate <=> Diphosphate + Presqualene diphosphate (R00702, EC 2.5.1.96). Catalysed by 4,4'-diapophytoene synthase: A8O14_01025.
  Presqualene diphosphate => 4,4'-Diapophytoene. Presqualene diphosphate <=> 4,4'-Diapophytoene + Diphosphate (R09793, EC 2.5.1.96). Catalysed by 4,4'-diapophytoene synthase: A8O14_01025.
  gamma-Carotene => 1'-Hydroxy-gamma-carotene. gamma-Carotene + H2O <=> 1'-Hydroxy-gamma-carotene (R07516, EC 4.2.1.131). Catalysed by carotenoid 1,2-hydratase: A8O14_08370.
  1'-Hydroxy-1',2'-dihydro-beta,psi-caroten-4'-one => Thiothece-474. 1'-Hydroxy-1',2'-dihydro-beta,psi-caroten-4'-one + S-Adenosyl-L-methionine <=> Thiothece-474 + S-Adenosyl-L-homocysteine (R12753, EC 2.1.1.210). Catalysed by demethylspheroidene O-methyltransferase: A8O14_08310.
  Prephytoene diphosphate => 15-cis-Phytoene. Prephytoene diphosphate <=> all-trans-Phytoene + Diphosphate (R07270, EC 2.5.1.32). Catalysed by 15-cis-phytoene synthase: A8O14_08365.
  all-trans-Neurosporene => Chloroxanthin. all-trans-Neurosporene + H2O <=> Chloroxanthin (R07532, EC 4.2.1.131). Catalysed by carotenoid 1,2-hydratase: A8O14_08370.
  Chloroxanthin => 3,4-Dihydrospheroidene. Chloroxanthin + S-Adenosyl-L-methionine <=> 3,4-Dihydrospheroidene + S-Adenosyl-L-homocysteine (R07533, EC 2.1.1.210). Catalysed by demethylspheroidene O-methyltransferase: A8O14_08310.
  Chloroxanthin <=> Demethylspheroidene (R07534, EC 1.3.99.27). Catalysed by 1-hydroxycarotenoid 3,4-desaturase: A8O14_08375.
  Demethylspheroidene => Spheroidene. Demethylspheroidene + S-Adenosyl-L-methionine <=> Spheroidene + S-Adenosyl-L-homocysteine (R07535, EC 2.1.1.210). Catalysed by demethylspheroidene O-methyltransferase: A8O14_08310.
  Spheroidene => Hydroxyspheroidene. Spheroidene + H2O <=> Hydroxyspheroidene (R07536, EC 4.2.1.131). Catalysed by carotenoid 1,2-hydratase: A8O14_08370.
  Spheroidenone => Hydroxyspheroidenone. Spheroidenone + H2O <=> Hydroxyspheroidenone (R07539, EC 4.2.1.131). Catalysed by carotenoid 1,2-hydratase: A8O14_08370.
  1-Hydroxy-1,2-dihydrolycopene => 3,4-Dihydroanhydrorhodovibrin. 1-Hydroxy-1,2-dihydrolycopene + S-Adenosyl-L-methionine <=> 3,4-Dihydroanhydrorhodovibrin + S-Adenosyl-L-homocysteine (R07527, EC 2.1.1.210). Catalysed by demethylspheroidene O-methyltransferase: A8O14_08310.
  3,4-Dihydroanhydrorhodovibrin => 3',4'-Dihydrorhodovibrin. 3,4-Dihydroanhydrorhodovibrin + H2O <=> 3',4'-Dihydrorhodovibrin (R07528, EC 4.2.1.131). Catalysed by carotenoid 1,2-hydratase: A8O14_08370.
  3',4'-Dihydrorhodovibrin => 3,4,3',4'-Tetrahydrospirilloxanthin. 3',4'-Dihydrorhodovibrin + S-Adenosyl-L-methionine <=> 3,4,3',4'-Tetrahydrospirilloxanthin + S-Adenosyl-L-homocysteine (R07529, EC 2.1.1.210). Catalysed by demethylspheroidene O-methyltransferase: A8O14_08310.
  Chlorobactene => Hydroxychlorobactene. Chlorobactene + H2O <=> Hydroxychlorobactene (R07543, EC 4.2.1.131). Catalysed by carotenoid 1,2-hydratase: A8O14_08370.
  1'-Hydroxy-gamma-carotene <=> 1'-Hydroxytorulene (R07517, EC 1.14.99.-). Catalysed by 1-hydroxycarotenoid 3,4-desaturase: A8O14_08375.

Name of this pathway: Carotenoid biosynthesis - Polynucleobacter wuianus
KEGG pathway pwu00906
Class: Metabolism > Metabolism of terpenoids and polyketides

## Modules complete in this genome
  Lycopene biosynthesis, geranylgeranyl-PP => lycopene (M00097)
  Spirilloxanthin biosynthesis, bacteria, lycopene => spirilloxanthin (M01039)
